Organism: Danio rerio

Ligands in cell-cell communication lists:
tgfb1a: listed by CellChatDB; TGFb signalling; secreted signaling; PMID 27449815
tgfb1b: listed by CellChatDB; TGFb signalling; secreted signaling; PMID 27449815
tgfb2: listed by CellChatDB; TGFb signalling; secreted signaling; PMID 27449815
tgfb3: listed by CellChatDB; TGFb signalling; secreted signaling; PMID 27449815

Receptor: acvr1ba+tgfbr2a